Organism: Actinomadura spongiicola. Proteins placed by automatic annotation (unreviewed entries).

Other members. Genes: D0T12_28795 (A0A372GA40)

Pathway: Fe-Mo cofactor biosynthesis (cofactor biosynthesis) in Actinomadura spongiicola.
